DNA replication in Puniceicoccus vermicola

Class: Genetic information processing. Proteins placed by automatic annotation (unreviewed entries).

Member: ribonucleoside-diphosphate reductase (EC 1.17.4.1). Genes: H5P30_11820 (A0A7X1E4T3), H5P30_11825 (A0A7X1E6A1)
  a 2'-deoxyribonucleoside 5'-diphosphate + [thioredoxin]-disulfide + H2O = a ribonucleoside 5'-diphosphate + [thioredoxin]-dithiol [RHEA:23252]
